One subsystem of Pvulpinum (Penicillium-GEMs), a genome-scale metabolic model of Penicillium vulpinum: 3 reactions and 3 genes.
The model file names no subsystems; reactions are grouped by the subsystem or pathway that their identifiers have in BiGG, VMH, KEGG or MetaCyc, so a group may be only a fragment of its pathway.

reaction | equation | compartment | EC | gene rule | PMID
no name MANNPGUANYLTRANGDP-RXN | GDP + alpha-D-mannose 1-phosphate + H+ <=> GDP-alpha-D-mannose + phosphate | CCO-CYTOSOL | - | PENSP8T00000007875 | -
no name MANNITOL-2-DEHYDROGENASE-NADP+-RXN | D-mannitol + NADP+ <=> keto-D-fructose + NADPH + H+ | CCO-CYTOSOL | - | PENSP8T00000000279 | -
no name _3.1.3.54-RXN | beta-D-fructose 2,6-bisphosphate + H2O => phosphate + beta-D-fructose-2-phosphate | CCO-CYTOSOL | - | PENSP8T00000003196 | -

Genes: PENSP8T00000007875, PENSP8T00000000279, PENSP8T00000003196

Subsystem: Fructose and mannose metabolism